# Other types of O-glycan biosynthesis - Aspergillus luchuensis
KEGG pathway aluc00514
Organism: Aspergillus luchuensis (Eukaryotes > Fungi > Ascomycetes > Eurotiomycetes)
Derived from the reference map by orthology, which does not show that the pathway is active here.
Class: Metabolism > Glycan biosynthesis and metabolism

O-linked glycosylation is the attachment of monosaccharides to the hydroxyl groups of amino acids, mostly serine and threonine, and is found in eukaryotes, archaea and bacteria. O-glycans exhibit diverse types of modifications where the innermost monosaccharide is N-acetylgalactosamine (map00512), mannose in mammals (map00515), and others (this map) including N-acetylglucosamine, fucose, glucose, galactose, mannose in yeast and arabinose in plants.

Reactions:
* Dolichyl phosphate D-mannose + [Protein]-L-serine <=> Dolichyl phosphate + G13027 (R07620, EC 2.4.1.109). Catalysed by dolichyl-phosphate-mannose-protein mannosyltransferase: PMT2 (AKAW2_11262S), AKAW2_70671A, AKAW2_80850A.
* GDP-D-mannose + G13027 <=> GDP + G10737 (R09300, EC 2.4.1.-). Catalysed by alpha 1,2-mannosyltransferase: KRE2 (AKAW2_41065S).
* GDP-D-mannose + G10737 <=> GDP + G10842 (R09301, EC 2.4.1.-). Catalysed by alpha 1,2-mannosyltransferase: KRE2.
* GDP-D-mannose + G10842 <=> GDP + G10843 (R09302). Catalysed by alpha 1,3-mannosyltransferase: AKAW2_60264S.
* GDP-D-mannose + G10843 <=> GDP + G11055 (R09303, EC 2.4.1.-). Catalysed by alpha 1,3-mannosyltransferase: AKAW2_60264S.
